(S)-3-hydroxy-3-methylglutaryl-CoA degradation in Rhodoferax koreensis

Class: Metabolic intermediate metabolism. Proteins placed by automatic annotation (unreviewed entries).

Sub-pathway: acetoacetate from (S)-3-hydroxy-3-methylglutaryl-CoA
Step 1 of 1: hydroxymethylglutaryl-CoA lyase (EC 4.1.3.4). Genes: RD110_23895 (A0A1P8K1I3)
  (3S)-3-hydroxy-3-methylglutaryl-CoA = acetoacetate + acetyl-CoA [RHEA:24404]
